Organism: Davidia involucrata
Source: MapMan bin assignment (PLAZA 5.0)

Phosphatidate phosphatase (5):
Dinv37225, Dinv35667, Dinv39323, Dinv35668, Dinv35968

Monogalactosyldiacylglycerol synthase (3):
Dinv03406, Dinv36459, Dinv41455

Digalactosyldiacylglycerol synthase (3):
Dinv31760, Dinv32440, Dinv43777

Galactosyltransferase (1):
Dinv15134

Plastidial UDP-glucose pyrophosphorylase (1):
Dinv21757

UDP-sulfoquinovose synthase (2):
Dinv27994, Dinv22891

UDP-sulfoquinovose:DAG sulfoquinovosyltransferase (2):
Dinv14534, Dinv37075

MapMan bin: Lipid metabolism > galactolipid and sulfolipid biosynthesis
Identifier: 5.3
Parent bin: Lipid metabolism
Child terms with annotated genes: Lipid metabolism > galactolipid and sulfolipid biosynthesis > phosphatidate phosphatase (5); Lipid metabolism > galactolipid and sulfolipid biosynthesis > monogalactosyldiacylglycerol synthase (MGD) (3); Lipid metabolism > galactolipid and sulfolipid biosynthesis > digalactosyldiacylglycerol synthase (DGD) (3); Lipid metabolism > galactolipid and sulfolipid biosynthesis > galactolipid galactosyltransferase (SFR2) (1); Lipid metabolism > galactolipid and sulfolipid biosynthesis > plastidial UDP-glucose pyrophosphorylase (1); Lipid metabolism > galactolipid and sulfolipid biosynthesis > UDP-sulfoquinovose synthase (2); Lipid metabolism > galactolipid and sulfolipid biosynthesis > UDP-sulfoquinovose:DAG sulfoquinovosyltransferase (2)
